phospholipid remodeling (phosphatidylcholine, yeast)

Organism: Malus domestica
Source: MdomesticaCyc enzyme list, placed on PMN pathways by enzyme name (computationally predicted pathway/genome database)

Identifier: PWY-7416
Pathway class: Phosphatidylcholine Biosynthesis
Linked pathways: 1,2-dipalmitoyl-phosphatidylcholine -> phosphatidylcholine biosynthesis V
Evidence in the reference record: experimental
References: PMID 22345606, 14321173, 31173, 14413818, 17726007, 16339082, 22090344, 19608739, 7871882, 16135509, 16267052, 20332534, 9930410, 15588229

Summary (from the reference record of this pathway):
The homeostasis of glycerophospholipids constitutes an indispensable element for buildup, maintenance and component dynamics of cell membranes in all organisms. The many different phospholipid molecular species found in yeast basically vary in their composition of fatty acids esterified to the sn-1 and sn-2 position of a phosphorylated glycerol and a head group which can either be a choline, ethanolamine, L-serine, myo-inositol or the one phospholipid without a head group, i.e. phosphatidate (for example 1-18:1-2-18:1-phosphatidylethanolamine) [PMID 14321173, 22345606]. After the de novo synthesis of phospholipids in the Kennedy pathway (see diacylglycerol and triacylglycerol biosynthesis, phosphatidylcholine biosynthesis I) glycerophospholipids can be degraded (see triacylglycerol degradation, phospholipids degradation) and remodeled (this pathway; see also phospholipid remodeling (phosphatidylethanolamine) and phospholipid remodeling (phosphatidate)). The latter has been proposed by William E.M. Lands [PMID 14413818] who describes in the eponymous 'Lands cycle' a de-acylation-re-acylation process of phospholipids typically characterized by saturated acyl chains at the sn-1 and unsaturated acyl chains at the sn-2 position [PMID 7871882].

This remodeling process starts with the de-acylation at the sn-2 position of phospholipids catalyzed by phospholipases (e.g. phospholipase A2) generating the corresponding lyso-phospholipids. The resulting lyso-phospholipids represent the substrates for acyl-CoA dependent lyso-phospholipid acyltransferases or phospholipid transacylases which can re-acylate the sn-2 position. Generally, the Lands cycle constitutes an exchange of fatty acids at the sn-2 position which is an substantial factor in the maintenance of the homeostasis of phospholipids [PMID 17010666]. This de- and re-acylation process translates into many physiological functions, for example increasing membrane fluidity through a higher percentage of unsaturated acyl chains, re-esterification of exogenous lyso-phospholipids [PMID 17726007], buffering excess toxic fatty acids [PMID 22090344, 19608739] and maintenance of the intrinsic membrane curvature necessary to preserve membrane integrity [PMID 16339082, 31173].

In the phosphatidylcholine remodeling pathway the de-acylation of 1,2-dipalmitoyl-phosphatidylcholine is catalyzed by the phospholipase A2 activity of the triacylglycerol lipase TGL4p [PMID 16135509, 16267052, 20332534] whereas the re-acylation of 1-16:0-2-lysophosphatidylcholine is carried out by the acyl-CoA dependent lyso-phosphatidylcholine acyltransferase (TAZ1p) [PMID 9930410, 15588229]. Phosphatidylcholine (PC) is a very dominant phospholipid species in membranes of most eukaryotic organisms [PMID 17010666] and as such its homeostasis must be under a very tight control to ensure the proper functioning of cell membranes [PMID 16339082].

Reactions in order:
1. 1,2-dipalmitoyl-phosphatidylcholine + H2O => 1-16:0-2-lysophosphatidylcholine + palmitate + H+ (EC 3.1.1.4; RXN-15065)
   no enzyme is linked to this step in the database
   follows step 2
2. 1-16:0-2-lysophosphatidylcholine + palmitoyl-CoA <=> 1,2-dipalmitoyl-phosphatidylcholine + coenzyme A (EC 2.3.1.23; RXN-15066)
   no enzyme is linked to this step in the database
   follows step 3
3. a phosphatidylcholine + a 1,2-diacyl-sn-glycerol => a triacyl-sn-glycerol + a 2-lysophosphatidylcholine (EC 2.3.1.158; RXN-1641)
   enzyme: Phospholipid:diacylglycerol acyltransferase, encoded by MD02G1086400, MD05G1192400, MD10G1178900, MD11G1154200, MD15G1213500

Genes (5): MD02G1086400, MD05G1192400, MD10G1178900, MD11G1154200, MD15G1213500
